MapMan bin: Phytohormone action > cytokinin > conjugation and degradation
Species: Erigeron canadensis
Database: MapMan bin assignment (PLAZA 5.0)
Identifier: 11.4.3
Parent bin: Phytohormone action > cytokinin
Child terms with annotated genes: Phytohormone action > cytokinin > conjugation and degradation > UDP-dependent glycosyl transferase (10); Phytohormone action > cytokinin > conjugation and degradation > cytokinin dehydrogenase (7)

Phytohormone action > cytokinin > conjugation and degradation > UDP-dependent glycosyl transferase (10):
- ECA247G0986
- ECA247G0740
- ECA248G3597
- ECA248G2331
- ECA248G1101
- ECA247G2051
- ECA248G1161
- ECA233G4141
- ECA233G1224
- ECA236G1657

Phytohormone action > cytokinin > conjugation and degradation > cytokinin dehydrogenase (7):
ECA234G2134 ECA240G2523 ECA240G3841 ECA246G0433 ECA247G1266 ECA248G3531 ECA248G3540
